Acetyl-CoA biosynthesis in Falsibacillus albus

Class: Metabolic intermediate biosynthesis. Proteins placed by automatic annotation (unreviewed entries).

Sub-pathway: acetyl-CoA from acetate
Step 1 of 2: acetate kinase (EC 2.7.2.1). Genes: ackA (D9X91_00675, A0A3L7K6K8)
  acetate + ATP = acetyl phosphate + ADP [RHEA:11352]
